Organism: Shimwellia blattae. Proteins placed by automatic annotation (unreviewed entries).

Sub-pathway: cob(II)yrinate a,c-diamide from sirohydrochlorin (anaerobic route)
Step 6 of 10: cobalt-precorrin-5B (C(1))-methyltransferase (EC 2.1.1.195). Genes: cbiD (REB001113, Q3ZL72)
  Co-precorrin-5B + S-adenosyl-L-methionine = Co-precorrin-6A + S-adenosyl-L-homocysteine [RHEA:26285]
Step 10 of 10: cobyrinate a,c-diamide synthase (glutamine-hydrolyzing) (EC 6.3.5.11). Genes: cbiA (REB001110, Q3ZL69)
  cob(II)yrinate + 2 L-glutamine + 2 ATP + 2 H2O = cob(II)yrinate a,c diamide + 2 L-glutamate + 2 ADP + 2 phosphate + 2 H(+) [RHEA:26289]

Sub-pathway: adenosylcobalamin from cob(II)yrinate a,c-diamide
Step 2 of 7: corrinoid adenosyltransferase (EC 2.5.1.17). Genes: cobA (EbCoba01, Q3ZKK3)
  2 cob(II)yrinate a,c diamide + reduced [electron-transfer flavoprotein] + 2 ATP = 2 adenosylcob(III)yrinate a,c-diamide + 2 triphosphate + oxidized [electron-transfer flavoprotein] + 3 H(+) [RHEA:11528]
  2 cob(II)alamin + reduced [electron-transfer flavoprotein] + 2 ATP = 2 adenosylcob(III)alamin + 2 triphosphate + oxidized [electron-transfer flavoprotein] + 3 H(+) [RHEA:28671]
Step 2 of 7: corrinoid adenosyltransferase (EC 2.5.1.17). Genes: dhaH (REB003283, Q3ZL61)
  2 cob(II)alamin + reduced [electron-transfer flavoprotein] + 2 ATP = 2 adenosylcob(III)alamin + 2 triphosphate + oxidized [electron-transfer flavoprotein] + 3 H(+) [RHEA:28671]
  2 cob(II)yrinate a,c diamide + reduced [electron-transfer flavoprotein] + 2 ATP = 2 adenosylcob(III)yrinate a,c-diamide + 2 triphosphate + oxidized [electron-transfer flavoprotein] + 3 H(+) [RHEA:11528]
Step 5 of 7: adenosylcobinamide-phosphate guanylyltransferase (EC 2.7.7.62); adenosylcobinamide kinase (EC 2.7.1.156). Genes: cobU (REB001127, Q3ZL86)
  adenosylcob(III)inamide phosphate + GTP + H(+) = adenosylcob(III)inamide-GDP + diphosphate [RHEA:22712]
  adenosylcob(III)inamide + ATP = adenosylcob(III)inamide phosphate + ADP + H(+) [RHEA:15769]
  adenosylcob(III)inamide + GTP = adenosylcob(III)inamide phosphate + GDP + H(+) [RHEA:15765]
Step 7 of 7: adenosylcobinamide-GDP ribazoletransferase (EC 2.7.8.26). Genes: cobS (REB001128, Q3ZL87)
  alpha-ribazole 5'-phosphate + adenosylcob(III)inamide-GDP = adenosylcob(III)alamin 5'-phosphate + GMP + H(+) [RHEA:23560]
  alpha-ribazole + adenosylcob(III)inamide-GDP = adenosylcob(III)alamin + GMP + H(+) [RHEA:16049]

Sub-pathway: precorrin-2 from uroporphyrinogen III
Step 1 of 1: uroporphyrinogen-III C-methyltransferase (EC 2.1.1.107); precorrin-2 dehydrogenase (EC 1.3.1.76); sirohydrochlorin ferrochelatase (EC 4.99.1.4). Genes: cysG (REB003088, Q3ZL68)
  uroporphyrinogen III + 2 S-adenosyl-L-methionine = precorrin-2 + 2 S-adenosyl-L-homocysteine + H(+) [RHEA:32459]
  precorrin-2 + NAD(+) = sirohydrochlorin + NADH + 2 H(+) [RHEA:15613]
  siroheme + 2 H(+) = sirohydrochlorin + Fe(2+) [RHEA:24360]

Not placed at a step:
Member: threonine-phosphate decarboxylase (EC 4.1.1.81). Genes: cobD (EbCobD01, Q3ZKK2)
  O-phospho-L-threonine + H(+) = (R)-1-aminopropan-2-yl phosphate + CO2 [RHEA:11492]
Other members. Genes: cbiB (REB001111, Q3ZL70), cbiC (REB001112, Q3ZL71), cbiE (REB001114, Q3ZL73), cbiT (REB001115, Q3ZL74), cbiF (REB001116, Q3ZL75), cbiH (REB001118, Q3ZL77), cbiJ (REB001119, Q3ZL78), cbiL (REB001121, Q3ZL80), cbiM (REB001122, Q3ZL81), cbiN (REB004826, Q3ZL82), cbiP (REB001126, Q3ZL85)

Pathway: adenosylcobalamin biosynthesis (cofactor biosynthesis) in Shimwellia blattae.
